(-)-glycinol biosynthesis

Organism: Medicago truncatula
Source: MtruncatulaCyc table of 20230103 (computationally predicted pathway/genome database)

Identifier: PWY-2761
Pathway class: Isoflavonoid Phytoalexin Biosynthesis; Isoflavonoid Biosynthesis
Linked pathways: (6aR,11aR)-3,9-dihydroxypterocarpan -> phaseollin biosynthesis; daidzein -> formononetin biosynthesis
Expected taxonomic range: Fabaceae
Expected taxonomic range: Fabaceae
References: PMID 10888516, 6540173, 12590114, 2505672

Summary (from the reference record of this pathway):
Glyceollins are the main phytoalexins found in soybean (Glycine max). Consistent with most of the isoflavonoid derived phytoalexins, glyceollins are induced in response to plant pathogens [PMID 10888516] [PMID 6540173] and related stress [PMID 12590114]. The initial enzymatic steps of the glyceollin biosynthesis parallel the biosynthesis of medicarpin and maackiain. In contrast to those simple pterocarpans the complex prenylated pterocarpans (phaseollin, glyceollin) also derive from the 5-deoxyisoflavone daidzein but do not involve a methoxylation step during their biosynthesis. Glycinol, the final compound in this part of the glyceollin pathway, is stereospecifically hydroxylated at the 6a position resulting in the (-) or (6aS,11aS)-3,6a,9-configuration of this compound [PMID 6540173]. The remaining enzymatic reactions maintain the given configuration as demonstrated for other pathways that involve a pterocarpan-6a-hydroxylase in their biosynthesis (e.g. pisatin) [PMID 2505672].

Reaction steps:
1. daidzein + a reduced [NADPH-hemoprotein reductase] + dioxygen => 2'-hydroxydaidzein + an oxidized [NADPH-hemoprotein reductase] + H2O (EC 1.14.14.90; RXN-4501)
   no enzyme is linked to this step in the database
2. 2'-hydroxydaidzein + NADPH + H+ => 2'-hydroxydihydrodaidzein + NADP+ (EC 1.3.1.51; RXN-4502)
   no enzyme is linked to this step in the database
3. 2'-hydroxydihydrodaidzein + NADPH + H+ => (3R,4R)-7,2',4'-trihydroxyisoflavanol + NADP+ (EC 1.1.1.348; RXN-4504)
   enzyme: (3R)-2'-hydroxyisoflavanone reductase, encoded by MtrunA17_Chr7g0245741, MtrunA17_Chr7g0245731, MtrunA17_Chr7g0245711, MtrunA17_Chr7g0245691, MtrunA17_Chr7g0245671, MtrunA17_Chr7g0245641, MtrunA17_Chr7g0245631, MtrunA17_Chr4g0010991
4. (3R,4R)-7,2',4'-trihydroxyisoflavanol => (6aR,11aR)-3,9-dihydroxypterocarpan + H2O (EC 4.2.1.139; RXN-13699)
   no enzyme is linked to this step in the database
5. H+ + (6aR,11aR)-3,9-dihydroxypterocarpan + NADPH + dioxygen => (-)-glycinol + NADP+ + H2O (EC 1.14.13.28; RXN-4505)
   enzyme: 3,9-dihydroxypterocarpan 6a-monooxygenase, encoded by MtrunA17_Chr1g0174421, MtrunA17_Chr1g0174431, MtrunA17_Chr1g0174441, MtrunA17_Chr1g0174451, MtrunA17_Chr1g0174461, MtrunA17_Chr1g0174471, MtrunA17_Chr1g0174481, MtrunA17_Chr3g0084921, MtrunA17_Chr7g0258211, MtrunA17_Chr7g0258221, MtrunA17_Chr8g0362481, MtrunA17_Chr8g0362701, MtrunA17_Chr8g0383811

Genes (21): MtrunA17_Chr7g0245741, MtrunA17_Chr7g0245731, MtrunA17_Chr7g0245711, MtrunA17_Chr7g0245691, MtrunA17_Chr7g0245671, MtrunA17_Chr7g0245641, MtrunA17_Chr7g0245631, MtrunA17_Chr4g0010991, MtrunA17_Chr1g0174421, MtrunA17_Chr1g0174431, MtrunA17_Chr1g0174441, MtrunA17_Chr1g0174451, MtrunA17_Chr1g0174461, MtrunA17_Chr1g0174471, MtrunA17_Chr1g0174481, MtrunA17_Chr3g0084921, MtrunA17_Chr7g0258211, MtrunA17_Chr7g0258221, MtrunA17_Chr8g0362481, MtrunA17_Chr8g0362701, MtrunA17_Chr8g0383811
